Organism: Manihot esculenta
Source: MapMan bin assignment (MapMan store resource 540)

Genes assigned to this bin (3):
- LOC110612627 (cytochrome b-c1 complex subunit Rieske-4, mitochondrial)
- LOC110621701 (cytochrome b-c1 complex subunit Rieske-4, mitochondrial)
- LOC110626437 (cytochrome b-c1 complex subunit Rieske-4, mitochondrial)

MapMan bin: Cellular respiration > oxidative phosphorylation > cytochrome c reductase complex > Rieske iron-sulphur component UCR1
Identifier: 2.4.3.4
Parent bin: Cellular respiration > oxidative phosphorylation > cytochrome c reductase complex
